C21-steroid hormone metabolism in Hirundo rustica rustica

Class: Lipid metabolism. Proteins placed by automatic annotation (unreviewed entries).

Member: cholesterol monooxygenase (side-chain-cleaving) (EC 1.14.15.6). Genes: DUI87_29353 (A0A3M0IZ75), DUI87_29352 (A0A3M0J2J6)
  6 reduced [adrenodoxin] + cholesterol + 3 O2 + 6 H(+) = 4-methylpentanal + pregnenolone + 6 oxidized [adrenodoxin] + 4 H2O [RHEA:35739]
